Amino acid metabolism > biosynthesis > shikimate family > shikimate pathway > 3-deoxy-D-arabino-heptulosonate 7-phosphate (DAHP) synthase
Cenchrus purpureus, MapMan bin assignment (PLAZA 5.0)

Identifier: 4.1.5.1.1
Parent bin: Amino acid metabolism > biosynthesis > shikimate family > shikimate pathway

Genes assigned to this bin (10):
- GWHGAORA011777
- GWHGAORA017977
- GWHGAORA027754
- GWHGAORA028346
- GWHGAORA049603
- GWHGAORA049604
- GWHGAORA052455
- GWHGAORA052765
- GWHGAORA056179
- GWHGAORA064736
